Folate biosynthesis in Thalassotalea crassostreae LPB0090

Genome GCF_001831495.1 (Gammaproteobacteria); 9 of 9 orthologous groups present.

- FolE, GTP cyclohydrolase I (COG0302; EC 3.5.4.16): LT090_RS05680 (WP_068546542.1, 186 aa)
- FolE2, GTP cyclohydrolase II (COG1469; EC 3.5.4.16): LT090_RS14025 (WP_068545853.1, 308 aa)
- NIF3, GTP cyclohydrolase II (COG0327; EC 3.5.4.16): LT090_RS07820 (WP_068547648.1, 252 aa)
- PhoA, Alkaline phosphatase (COG1785; EC 3.1.3.1): LT090_RS08935 (WP_193408700.1, 483 aa)
- FolB, Dihydroneopterin aldolase (COG1539; EC 4.1.2.25): LT090_RS03315 (WP_068544686.1, 122 aa), LT090_RS13575 (WP_068546006.1, 119 aa)
- FolK, 7,8-dihydro-6-hydroxymethylpterin-pyrophosphokinase (COG0801; EC 2.7.6.3): LT090_RS01155 (WP_068547788.1, 164 aa), LT090_RS03320 (WP_068544684.1, 167 aa)
- FolP, Dihydropteroate synthase (COG0294; EC 2.5.1.15): LT090_RS07435 (WP_068545300.1, 274 aa)
- FolC, Folylpolyglutamate synthase/Dihydrofolate synthase (COG0285; EC 6.3.2.12;EC 6.3.2.17): LT090_RS12410 (WP_068545659.1, 419 aa)
- FolA, Dihydrofolate reductase (COG0262; EC 1.5.1.3): LT090_RS01720 (WP_068546853.1, 187 aa), LT090_RS13925 (WP_068545871.1, 163 aa)
